GMP biosynthesis in Mucilaginibacter gracilis

Class: Purine metabolism. Proteins placed by automatic annotation (unreviewed entries).

Sub-pathway: GMP from XMP (L-Gln route)
Step 1 of 1: GMP synthase (glutamine-hydrolyzing) (EC 6.3.5.2). Genes: guaA (BDD43_5692, A0A495J9Q1)
  XMP + L-glutamine + ATP + H2O = GMP + L-glutamate + AMP + diphosphate + 2 H(+) [RHEA:11680]
